# Ubiquinone and other terpenoid-quinone biosynthesis - Corynebacterium glucuronolyticum
KEGG pathway cglu00130
Organism: Corynebacterium glucuronolyticum (Prokaryotes > Bacteria > Actinomycetota > Corynebacterium)
Derived from the reference map by orthology, which does not show that the pathway is active here.
Class: Metabolism > Metabolism of cofactors and vitamins

Ubiquinone (UQ), also called coenzyme Q, and plastoquinone (PQ) are electron carriers in oxidative phosphorylation and photosynthesis, respectively. The quinoid nucleus of ubiquinone is derived from the shikimate pathway; 4-hydroxybenzoate is directly formed from chorismate in bacteria, while it can be formed from either chorismate or tyrosine in yeast. The following biosynthesis of terpenoid moiety involves reactions of prenylation, decarboxylation, and three hydroxylations alternating with three methylations. The order of these reactions are somewhat different between bacteria and yeast. Phylloquinone (vitamin K1), menaquinone (vitamin K2), and tocopherol (vitamin E) are fat-soluble vitamins. Phylloquinone is a compound present in all photosynthetic plants serving as a cofactor for photosystem I-mediated electron transport. Menaquinone is an obligatory component of the electron-transfer pathway in bacteria.

Menaquinone biosynthesis, chorismate (+ polyprenyl-PP) => menaquinol (module M00116, partly present):
1) Chorismate <=> Isochorismate (R01717, EC 5.4.4.2). Catalysed by isochorismate synthase: I6J20_04565.
2) Isochorismate => 2-Succinyl-5-enolpyruvyl-6-hydroxy-3-cyclohexene-1-carboxylate. Isochorismate + 2-Oxoglutarate <=> 2-Succinyl-5-enolpyruvyl-6-hydroxy-3-cyclohexene-1-carboxylate + CO2 (R08165, EC 2.2.1.9). Catalysed by 2-succinyl-5-enolpyruvyl-6-hydroxy-3-cyclohexene-1-carboxylate synthase: I6J20_07670.
3) 2-Succinyl-5-enolpyruvyl-6-hydroxy-3-cyclohexene-1-carboxylate => (1R,6R)-6-Hydroxy-2-succinylcyclohexa-2,4-diene-1-carboxylate. Reaction R08166. No gene is listed for this step.
4) (1R,6R)-6-Hydroxy-2-succinylcyclohexa-2,4-diene-1-carboxylate => 2-Succinylbenzoate. 2-Succinylbenzoate + H2O <=> (1R,6R)-6-Hydroxy-2-succinylcyclohexa-2,4-diene-1-carboxylate (R04031, EC 4.2.1.113). Catalysed by o-succinylbenzoate synthase: I6J20_07675.
5) 2-Succinylbenzoate => 2-Succinylbenzoyl-CoA. ATP + 2-Succinylbenzoate + CoA <=> AMP + Diphosphate + 2-Succinylbenzoyl-CoA (R04030, EC 6.2.1.26). Catalysed by o-succinylbenzoate---CoA ligase: I6J20_07690.
6) 2-Succinylbenzoyl-CoA <=> 1,4-Dihydroxy-2-naphthoyl-CoA. 2-Succinylbenzoyl-CoA <=> 1,4-Dihydroxy-2-naphthoyl-CoA + H2O (R07263, EC 4.1.3.36). Catalysed by naphthoate synthase: I6J20_07685.
7) 1,4-Dihydroxy-2-naphthoyl-CoA => 1,4-Dihydroxy-2-naphthoate. Reaction R07262. No gene is listed for this step.
8) 1,4-Dihydroxy-2-naphthoate + all-trans-Polyprenyl diphosphate => Demethylmenaquinol. all-trans-Polyprenyl diphosphate + 1,4-Dihydroxy-2-naphthoate <=> Demethylmenaquinol + Diphosphate + CO2 (R10757, EC 2.5.1.74). Catalysed by 1,4-dihydroxy-2-naphthoate polyprenyltransferase: I6J20_07700.
9) Demethylmenaquinol => Menaquinol. Demethylmenaquinol + S-Adenosyl-L-methionine <=> Menaquinol + S-Adenosyl-L-homocysteine (R09736, EC 2.1.1.163). Catalysed by demethylmenaquinone methyltransferase / 2-methoxy-6-polyprenyl-1,4-benzoquinol methylase: I6J20_07655.

Further reactions:
2-Methoxy-6-all-trans-polyprenyl-1,4-benzoquinol => 5-Methoxy-2-methyl-3-(all-trans-polyprenyl)benzene-1,4-diol. S-Adenosyl-L-methionine + 2-Methoxy-6-all-trans-polyprenyl-1,4-benzoquinol <=> S-Adenosyl-L-homocysteine + 5-Methoxy-2-methyl-3-(all-trans-polyprenyl)benzene-1,4-diol (R09737, EC 2.1.1.201). Catalysed by demethylmenaquinone methyltransferase / 2-methoxy-6-polyprenyl-1,4-benzoquinol methylase: I6J20_07655.
2-Polyprenyl-6-methoxy-1,4-benzoquinone + S-Adenosyl-L-methionine <=> 2-Polyprenyl-3-methyl-6-methoxy-1,4-benzoquinone + S-Adenosyl-L-homocysteine (R08774). Catalysed by demethylmenaquinone methyltransferase / 2-methoxy-6-polyprenyl-1,4-benzoquinol methylase: I6J20_07655.
